Organism: [Clostridium] symbiosum WAL-14163. Proteins placed by automatic annotation (unreviewed entries).

Sub-pathway: L-leucine from 3-methyl-2-oxobutanoate
Step 1 of 4: 2-isopropylmalate synthase (EC 2.3.3.13). Genes: leuA (HMPREF9474_00373, E7GHI0), leuA (HMPREF9474_04551, E7GUF6)
  3-methyl-2-oxobutanoate + acetyl-CoA + H2O = (2S)-2-isopropylmalate + CoA + H(+) [RHEA:21524]
Step 2 of 4: 3-isopropylmalate dehydratase (EC 4.2.1.33). Genes: leuC (HMPREF9474_03670, E7GRX5), leuD (HMPREF9474_03671, E7GRX6)
  (2R,3S)-3-isopropylmalate = (2S)-2-isopropylmalate [RHEA:32287]
Step 3 of 4: 3-isopropylmalate dehydrogenase (EC 1.1.1.85). Genes: leuB (HMPREF9474_02727, E7GP82)
  (2R,3S)-3-isopropylmalate + NAD(+) = 4-methyl-2-oxopentanoate + CO2 + NADH [RHEA:32271]
Step 4 of 4: branched-chain-amino-acid transaminase (EC 2.6.1.42). Genes: HMPREF9474_04413 (E7GU18)
  L-isoleucine + 2-oxoglutarate = (S)-3-methyl-2-oxopentanoate + L-glutamate [RHEA:24801]
  L-leucine + 2-oxoglutarate = 4-methyl-2-oxopentanoate + L-glutamate [RHEA:18321]
  L-valine + 2-oxoglutarate = 3-methyl-2-oxobutanoate + L-glutamate [RHEA:24813]

Pathway: L-leucine biosynthesis (amino-acid biosynthesis) in [Clostridium] symbiosum WAL-14163.
